Pathway: DNA replication - Wolbachia sp. wRi
KEGG pathway wri03030
Organism: Wolbachia sp. wRi (Prokaryotes > Bacteria > Alphaproteobacteria > Wolbachia)
Derived from the reference map by orthology, which does not show that the pathway is active here.
Class: Genetic Information Processing > Replication and repair

[Genes]
* ligA (WRi_006200): DNA ligase [K01972; EC 6.5.1.2]
* WRi_004330: replicative DNA helicase [K02314; EC 5.6.2.3]
* WRi_004380: DNA primase, DnaG [K02316; EC 2.7.7.101]
* WRi_006220: DNA polymerase III, alpha subunit [K02337; EC 2.7.7.7]
* dnaN (WRi_011020): DNA polymerase III, beta subunit [K02338; EC 2.7.7.7]
* WRi_004220: DNA polymerase III, delta subunit [K02340; EC 2.7.7.7]
* WRi_007850: DNA polymerase III, delta' subunit, putative [K02341; EC 2.7.7.7]
* dnaQ (WRi_001440): DNA polymerase III, epsilon subunit [K02342; EC 2.7.7.7]
* WRi_010970: DNA polymerase III, gamma/tau subunit [K02343; EC 2.7.7.7]
* ssb (WRi_006180): single-strand binding protein [K03111]
* rnhA (WRi_004800): ribonuclease H [K03469; EC 3.1.26.4]
* rnhB (WRi_012780): ribonuclease HII [K03470; EC 3.1.26.4]
